A KEGG organism pathway
Organism: Blautia wexlerae (Prokaryotes > Bacteria > Clostridia > Blautia)
The steps and any description are KEGG's general ones. This genome's genes are matched to them by orthology.

[Reaction sequence 1 (genes listed for only part of it)]
(1) Uroporphyrinogen III => Precorrin 2. 2 S-Adenosyl-L-methionine + Uroporphyrinogen III <=> 2 S-Adenosyl-L-homocysteine + Precorrin 2 (R03194, EC 2.1.1.107). Catalysed by uroporphyrinogen III methyltransferase / synthase: cobA (NQ550_07410).
(2) Precorrin 2 => Sirohydrochlorin. Reaction R03947. No gene is listed for this step.
(3) Sirohydrochlorin => Cobalt-sirohydrochlorin. Sirohydrochlorin + Cobalt ion <=> Cobalt-sirohydrochlorin + 2 H+ (R05807, EC 4.99.1.3). Catalysed by sirohydrochlorin cobaltochelatase: NQ550_04820, NQ550_09180.
(4) Cobalt-sirohydrochlorin => Cobalt-factor III. Cobalt-sirohydrochlorin + S-Adenosyl-L-methionine <=> Cobalt-factor III + S-Adenosyl-L-homocysteine (R05808, EC 2.1.1.151). Catalysed by precorrin-2/cobalt-factor-2 C20-methyltransferase: cobI (NQ550_18040).
(5) Cobalt-factor III => Cobalt-precorrin 4. S-Adenosyl-L-methionine + Cobalt-factor III + Reduced acceptor <=> S-Adenosyl-L-homocysteine + Cobalt-precorrin 4 + Acceptor (R11580, EC 2.1.1.272). Catalysed by precorrin-3B C17-methyltransferase / cobalt-factor III methyltransferase: cobJ (NQ550_07300).
(6) Cobalt-precorrin 4 => Cobalt-precorrin 5A. Cobalt-precorrin 4 + S-Adenosyl-L-methionine <=> Cobalt-precorrin 5A + S-Adenosyl-L-homocysteine (R05810, EC 2.1.1.271). Catalysed by precorrin-4/cobalt-precorrin-4 C11-methyltransferase: cobM (NQ550_07290).
(7) Cobalt-precorrin 5A => Cobalt-precorrin 5B. Reaction R07772. No gene is listed for this step.
(8) Cobalt-precorrin 5B => Cobalt-precorrin 6. Cobalt-precorrin 5B + S-Adenosyl-L-methionine <=> Cobalt-precorrin 6 + S-Adenosyl-L-homocysteine (R07773, EC 2.1.1.195). Catalysed by cobalt-precorrin-5B (C1)-methyltransferase: cbiD (NQ550_07285).
(9) Cobalt-precorrin 6 => Cobalt-dihydro-precorrin 6. Reaction R05812. No gene is listed for this step.
(10) Cobalt-dihydro-precorrin 6 => Cobalt-precorrin 7. Cobalt-dihydro-precorrin 6 + S-Adenosyl-L-methionine <=> Cobalt-precorrin 7 + S-Adenosyl-L-homocysteine + CO2 (R07774, EC 2.1.1.196). Catalysed by precorrin-6B C5,15-methyltransferase / cobalt-precorrin-6B C5,C15-methyltransferase: cobK (NQ550_07305).
(11) Cobalt-precorrin 7 => Cobalt-precorrin 8. Cobalt-precorrin 7 + S-Adenosyl-L-methionine <=> Cobalt-precorrin 8 + S-Adenosyl-L-homocysteine (R07775, EC 2.1.1.289). Catalysed by precorrin-6B C5,15-methyltransferase / cobalt-precorrin-6B C5,C15-methyltransferase: cobK.
(12) Cobalt-precorrin 8 <=> Cobyrinate (R05814, EC 5.4.99.60). Catalysed by precorrin-8X/cobalt-precorrin-8 methylmutase: NQ550_07330.
(13) Cobyrinate => Cob(II)yrinate a,c diamide. Cobyrinate + 2 L-Glutamine + 2 ATP + 2 H2O <=> Cob(II)yrinate a,c diamide + 2 L-Glutamate + 2 ADP + 2 Orthophosphate (R05815, EC 6.3.5.11). Catalysed by cobyrinic acid a,c-diamide synthase: NQ550_07310.

[Reaction sequence 2 (genes listed for only part of it)]
(1) Uroporphyrinogen III => Precorrin 2. Reaction R03194 (cobA), as in step 1 of reaction sequence 1.
(2) Precorrin 2 => Precorrin 3A. S-Adenosyl-L-methionine + Precorrin 2 <=> S-Adenosyl-L-homocysteine + Precorrin 3A + H+ (R03948, EC 2.1.1.130). Catalysed by precorrin-2/cobalt-factor-2 C20-methyltransferase: cobI.
(3) Precorrin 3A => Precorrin 3B. Reaction R05217. No gene is listed for this step.
(4) Precorrin 3B => Precorrin 4. S-Adenosyl-L-methionine + Precorrin 3B <=> S-Adenosyl-L-homocysteine + Precorrin 4 (R05180, EC 2.1.1.131). Catalysed by precorrin-3B C17-methyltransferase / cobalt-factor III methyltransferase: cobJ.
(5) Precorrin 4 => Precorrin 5. S-Adenosyl-L-methionine + Precorrin 4 <=> S-Adenosyl-L-homocysteine + Precorrin 5 (R05181, EC 2.1.1.133). Catalysed by precorrin-4/cobalt-precorrin-4 C11-methyltransferase: cobM.
(6) Precorrin 5 => Precorrin 6X. Reaction R05219. No gene is listed for this step.
(7) Precorrin 6X => Precorrin 6Y. Reaction R05150. No gene is listed for this step.
(8) Precorrin 6Y => Precorrin 8X. 2 S-Adenosyl-L-methionine + Precorrin 6Y <=> 2 S-Adenosyl-L-homocysteine + Precorrin 8X + CO2 (R05149, EC 2.1.1.132). Catalysed by precorrin-6B C5,15-methyltransferase / cobalt-precorrin-6B C5,C15-methyltransferase: cobK.
(9) Precorrin 8X <=> Hydrogenobyrinate (R05177, EC 5.4.99.61). Catalysed by precorrin-8X/cobalt-precorrin-8 methylmutase: NQ550_07330.
(10) Hydrogenobyrinate => Hydrogenobyrinate a,c diamide. Hydrogenobyrinate + 2 L-Glutamine + 2 ATP + 2 H2O <=> Hydrogenobyrinate a,c diamide + 2 Orthophosphate + 2 L-Glutamate + 2 ADP (R05224, EC 6.3.5.9). Catalysed by cobyrinic acid a,c-diamide synthase: NQ550_07310.
(11) Hydrogenobyrinate a,c diamide => Cob(II)yrinate a,c diamide. Reaction R05227. No gene is listed for this step.

[Reaction sequence 3 (genes listed for only part of it)]
(1) L-Glutamate => L-Glutamyl-tRNA(Glu). tRNA(Glu) + L-Glutamate + ATP <=> L-Glutamyl-tRNA(Glu) + Diphosphate + AMP (R05578, EC 6.1.1.17). Catalysed by glutamyl-tRNA synthetase: gltX (NQ550_14340).
(2) L-Glutamyl-tRNA(Glu) => (S)-4-Amino-5-oxopentanoate. L-Glutamyl-tRNA(Glu) + NADPH + H+ <=> (S)-4-Amino-5-oxopentanoate + tRNA(Glu) + NADP+ (R04109, EC 1.2.1.70). Catalysed by glutamyl-tRNA reductase: hemA (NQ550_07395).
(3) (S)-4-Amino-5-oxopentanoate => 5-Aminolevulinate. 5-Aminolevulinate <=> (S)-4-Amino-5-oxopentanoate (R02272, EC 5.4.3.8). Catalysed by glutamate-1-semialdehyde 2,1-aminomutase: hemL (NQ550_07420).
(4) 5-Aminolevulinate => Porphobilinogen. 2 5-Aminolevulinate <=> Porphobilinogen + 2 H2O (R00036, EC 4.2.1.24). Catalysed by porphobilinogen synthase: hemB (NQ550_07415).
(5) Porphobilinogen => Hydroxymethylbilane. 4 Porphobilinogen + H2O <=> Hydroxymethylbilane + 4 Ammonia (R00084, EC 2.5.1.61). Catalysed by hydroxymethylbilane synthase: hemC (NQ550_07405).
(6) Hydroxymethylbilane => Uroporphyrinogen III. Hydroxymethylbilane <=> Uroporphyrinogen III + H2O (R03165, EC 4.2.1.75). Catalysed by uroporphyrinogen III methyltransferase / synthase: cobA.
(7) Uroporphyrinogen III => Coproporphyrinogen III. Reaction R03197. No gene is listed for this step.
(8) Coproporphyrinogen III => Protoporphyrinogen IX. Reaction R03220 or R06895. No gene is listed for this step.
(9) Protoporphyrinogen IX => Protoporphyrin. Reaction R03222 or R09489 or R12605. No gene is listed for this step.
(10) Protoporphyrin => Heme. Reaction R00310. No gene is listed for this step.

[Further reactions]
* Adenosyl cobyrinate a,c diamide => Adenosyl cobyrinate hexaamide. Adenosyl cobyrinate a,c diamide + 4 L-Glutamine + 4 ATP + 4 H2O <=> Adenosyl cobyrinate hexaamide + 4 L-Glutamate + 4 Orthophosphate + 4 ADP (R05225, EC 6.3.5.10). Catalysed by adenosylcobyric acid synthase: NQ550_07325.
* Adenosyl cobyrinate hexaamide => Adenosyl cobinamide. ATP + Adenosyl cobyrinate hexaamide + (R)-1-Aminopropan-2-ol <=> ADP + Orthophosphate + Adenosyl cobinamide (R07302, EC 6.3.1.10). Catalysed by adenosylcobinamide-phosphate synthase: cbiB (NQ550_07315).
* Adenosyl cobyrinate hexaamide => Adenosyl cobinamide phosphate. Adenosyl cobyrinate hexaamide + D-1-Aminopropan-2-ol O-phosphate + ATP <=> Adenosyl cobinamide phosphate + ADP + Orthophosphate (R06529, EC 6.3.1.10). Catalysed by adenosylcobinamide-phosphate synthase: cbiB.
* Dimethylbenzimidazole => N1-(5-Phospho-alpha-D-ribosyl)-5,6-dimethylbenzimidazole. Nicotinate D-ribonucleotide + Dimethylbenzimidazole <=> Nicotinate + N1-(5-Phospho-alpha-D-ribosyl)-5,6-dimethylbenzimidazole + H+ (R04148, EC 2.4.2.21). Catalysed by nicotinate-nucleotide--dimethylbenzimidazole phosphoribosyltransferase: cobT (NQ550_10960).

Name of this pathway: Porphyrin metabolism - Blautia wexlerae
KEGG pathway bwx00860
Class: Metabolism > Metabolism of cofactors and vitamins
